# Carbapenem biosynthesis - Janthinobacterium sp. HH102
KEGG pathway jah00332
Organism: Janthinobacterium sp. HH102 (Prokaryotes > Bacteria > Betaproteobacteria > Janthinobacterium)
Genes are placed on KEGG's reference pathway by orthology. The organism may not use every step.
Class: Metabolism > Biosynthesis of other secondary metabolites

Carbapenems are broad-spectrum beta-lactam antibiotics, which are often considered as the antibiotics of last resort. A naturally occurring carbapenem, thienamycin, was first discovered in Streptomyces cattleya. This diagram shows how a simple carbapenem, carbapenem-3-carboxylate, is synthesized from malonyl-CoA and pyrroline-5-carboxylate. For structurally complex carbapenems, such as thienamycin, olivanic acid, epi-thienamycin and carbapenems of the OA-6129 group, uncertainty remains about the mechanism and timing for the inversion of the C-5 carbapenam bridgehead, the desaturation of the C-2/C-3 bond and the attachment of the C-2 and C-6 side chains.

Reactions
* L-Glutamate => L-Glutamyl 5-phosphate. ATP + L-Glutamate <=> ADP + L-Glutamyl 5-phosphate (R00239, EC 2.7.2.11). Catalysed by glutamate 5-kinase: proB (JAB4_013280).
* L-Glutamyl 5-phosphate => L-Glutamate 5-semialdehyde. L-Glutamate 5-semialdehyde + Orthophosphate + NADP+ <=> L-Glutamyl 5-phosphate + NADPH + H+ (R03313, EC 1.2.1.41). Catalysed by glutamate-5-semialdehyde dehydrogenase: proA (JAB4_054940).
